Exchange and demand reactions in Lyngbya sp. PCC 8106
Subsystem of Lyngbya_sp__PCC_8106_net_KBase_model (jackmeersman/ComputationalBiologyResearch), a genome-scale metabolic model of Lyngbya sp. PCC 8106. It holds 83 reactions.

Boundary reactions, extracellular_0, both ways: H+; Adenosine; Nitrite; D-Lactate; Na+; L-Malate; Pb; L-alanylglycine; Deoxyuridine; ala-L-Thr-L; ala-L-glu-L; L-Proline; Cd2+; Inosine; H2O; Cytidine; Ca2+; Cu2+; Thymidine; Cys-Gly; L-Arginine; Ornithine; Fe2+; Nicotinamide ribonucleotide; Gly-Met; Phosphate; Deoxyadenosine; Zn2+; Uridine; ala-L-asp-L; D-Glucose; Deoxycytidine; Gly-Phe; Spermidine; Gly-Cys; Deoxyguanosine; Putrescine; Gly-Gln; Deoxyinosine; Amylotriose; L-Aspartate; Glycine; Mg; K+; Maltose; L-Lactate; Arsenate; L-Glutamate; Gly-Tyr; Sulfate; fe3; Co2+; Cl-; Hg2+; Ala-Leu; D-Mannose; gly-asp-L; Nitrate; HYXN; gly-pro-L; H2S2O3; Maltohexaose; Gly-Leu; BIOT; Mn2+; O2; Choline; gly-glu-L; Ala-Gln; Arsenite; met-L-ala-L; gly-asn-L; Ala-His; CO2; 4-Hydroxybenzoate; ocdca; Myristic acid; meso-2,6-Diaminopimelate; Thiamine phosphate; Folate; Decanoate.
Boundary reactions, cytosol_0, both ways: glycogen(n-1); Biomass.